Protoporphyrin-IX biosynthesis in Amycolatopsis methanolica 239

Class: Porphyrin-containing compound metabolism. Proteins placed by automatic annotation (unreviewed entries).

Sub-pathway: 5-aminolevulinate from L-glutamyl-tRNA(Glu)
Step 1 of 2: glutamyl-tRNA reductase (EC 1.2.1.70). Genes: hemA (AMETH_0449, A0A076MNJ3)
  (S)-4-amino-5-oxopentanoate + tRNA(Glu) + NADP(+) = L-glutamyl-tRNA(Glu) + NADPH + H(+) [RHEA:12344]
Step 2 of 2: glutamate-1-semialdehyde 2,1-aminomutase (EC 5.4.3.8). Genes: hemL (AMETH_0456, A0A076MI51)
  (S)-4-amino-5-oxopentanoate = 5-aminolevulinate [RHEA:14265]

Sub-pathway: coproporphyrinogen-III from 5-aminolevulinate
Step 1 of 4: porphobilinogen synthase (EC 4.2.1.24). Genes: hemB (AMETH_0452, A0A076MIG2)
  2 5-aminolevulinate = porphobilinogen + 2 H2O + H(+) [RHEA:24064]
Step 4 of 4: uroporphyrinogen decarboxylase (EC 4.1.1.37). Genes: hemE (AMETH_4745, A0A076N4B5)
  uroporphyrinogen III + 4 H(+) = coproporphyrinogen III + 4 CO2 [RHEA:19865]
